Pyridoxine 5'-phosphate biosynthesis in Dryobates pubescens

Class: Cofactor biosynthesis. Proteins placed by automatic annotation (unreviewed entries).

Sub-pathway: pyridoxine 5'-phosphate from D-erythrose 4-phosphate
Step 3 of 5: phosphoserine transaminase (EC 2.6.1.52). Genes: N307_02940 (A0A093G4V5)
  O-phospho-L-serine + 2-oxoglutarate = 3-phosphooxypyruvate + L-glutamate [RHEA:14329]
